Organism: Flexivirga caeni. Proteins placed by automatic annotation (unreviewed entries).

Other members. Genes: efp (EFY87_18485, A0A3M9LY00)

Pathway: polypeptide chain elongation (protein biosynthesis) in Flexivirga caeni.
